MapMan bin: External stimuli response > light > UV-A/blue light > zeitlupe-mediated photoperception > regulator protein (GIGANTEA)
Species: Carpinus fangiana
Database: MapMan bin assignment (PLAZA 5.0)
Identifier: 26.1.2.3.2
Parent bin: External stimuli response > light > UV-A/blue light > zeitlupe-mediated photoperception

Genes assigned to this bin (1):
- Cfa018280
